Pathway: Citrate cycle (TCA cycle) - Sphaerodactylus townsendi (Townsend's least gecko)
KEGG pathway stow00020
Organism: Sphaerodactylus townsendi (Townsend's least gecko) (Eukaryotes > Animals > Reptiles > Squamata)
The steps and any description are KEGG's general ones. This genome's genes are matched to them by orthology.
Class: Metabolism > Carbohydrate metabolism

## Citrate cycle, first carbon oxidation, oxaloacetate => 2-oxoglutarate (module M00010, complete in this genome)
(1) Oxaloacetate + Acetyl-CoA <=> Citrate. Citrate + CoA <=> Acetyl-CoA + H2O + Oxaloacetate (R00351, EC 2.3.3.1). Catalysed by citrate synthase: CS (125429386).
(2) Citrate <=> Isocitrate. Citrate <=> cis-Aconitate + H2O (R01325, EC 4.2.1.3). Catalysed by aconitate hydratase: ACO2 (125435805), ACO1 (125436212). Then: Isocitrate <=> cis-Aconitate + H2O (R01900, EC 4.2.1.3). Catalysed by aconitate hydratase: ACO2, ACO1. Alternatively: Citrate <=> Isocitrate (R01324, EC 4.2.1.3). Catalysed by aconitate hydratase: ACO2, ACO1.
(3) Isocitrate => 2-Oxoglutarate. Isocitrate + NADP+ <=> Oxalosuccinate + NADPH + H+ (R01899, EC 1.1.1.42). Catalysed by isocitrate dehydrogenase: IDH2 (125424485), IDH1 (125427057). Then: Oxalosuccinate <=> 2-Oxoglutarate + CO2 (R00268, EC 1.1.1.42). Catalysed by isocitrate dehydrogenase: IDH2, IDH1. Alternatively: Isocitrate + NADP+ <=> 2-Oxoglutarate + CO2 + NADPH + H+ (R00267, EC 1.1.1.42). Catalysed by isocitrate dehydrogenase: IDH2, IDH1. Alternatively: Isocitrate + NAD+ <=> 2-Oxoglutarate + CO2 + NADH + H+ (R00709, EC 1.1.1.41). Catalysed by isocitrate dehydrogenase (NAD+): IDH3A (125424574), IDH3G (125429239), IDH3B (125440248).

## Pyruvate oxidation, pyruvate => acetyl-CoA (module M00307, complete in this genome)
(1) Pyruvate + Thiamin diphosphate => 2-(alpha-Hydroxyethyl)thiamine diphosphate. Pyruvate + Thiamin diphosphate <=> 2-(alpha-Hydroxyethyl)thiamine diphosphate + CO2 (R00014, EC 1.2.4.1). Catalysed by pyruvate dehydrogenase E1 component subunit alpha: PDHA1 (125430838); pyruvate dehydrogenase E1 component subunit beta: PDHB (125428352).
(2) 2-(alpha-Hydroxyethyl)thiamine diphosphate + Enzyme N6-(lipoyl)lysine <=> [Dihydrolipoyllysine-residue acetyltransferase] S-acetyldihydrolipoyllysine + Thiamin diphosphate (R03270, EC 1.2.4.1). Catalysed by pyruvate dehydrogenase E1 component subunit alpha: PDHA1; pyruvate dehydrogenase E1 component subunit beta: PDHB.
(3) [Dihydrolipoyllysine-residue acetyltransferase] S-acetyldihydrolipoyllysine <=> Acetyl-CoA + Enzyme N6-(dihydrolipoyl)lysine. Acetyl-CoA + Enzyme N6-(dihydrolipoyl)lysine <=> CoA + [Dihydrolipoyllysine-residue acetyltransferase] S-acetyldihydrolipoyllysine (R02569, EC 2.3.1.12). Catalysed by pyruvate dehydrogenase E2 component (dihydrolipoyllysine-residue acetyltransferase): DLAT (125441936).
  Alternative to steps 1-3: Pyruvate => Acetyl-CoA. Pyruvate + CoA + NAD+ <=> Acetyl-CoA + CO2 + NADH + H+ (R00209, EC 1.2.1.104). Catalysed by pyruvate dehydrogenase E1 component subunit alpha: PDHA1; pyruvate dehydrogenase E1 component subunit beta: PDHB; dihydrolipoyl dehydrogenase: DLD (125435147); pyruvate dehydrogenase E2 component (dihydrolipoyllysine-residue acetyltransferase): DLAT.
(4) Enzyme N6-(dihydrolipoyl)lysine <=> Enzyme N6-(lipoyl)lysine. Enzyme N6-(dihydrolipoyl)lysine + NAD+ <=> Enzyme N6-(lipoyl)lysine + NADH + H+ (R07618, EC 1.8.1.4). Catalysed by dihydrolipoyl dehydrogenase: DLD.

## Citrate cycle (TCA cycle, Krebs cycle) (module M00009, partly present)
(1) Acetyl-CoA + Oxaloacetate <=> Citrate. Reaction R00351 (CS), as in step 1 of module M00010.
(2) Citrate <=> Isocitrate. Reaction R01325 (ACO2, ACO1), as in step 2 of module M00010. Then: Reaction R01900 (ACO2, ACO1), as in step 2 of module M00010. Alternatively: Reaction R01324 (ACO2, ACO1), as in step 2 of module M00010.
(3) Isocitrate => 2-Oxoglutarate. Reaction R01899 (IDH2, IDH1), as in step 3 of module M00010. Then: Reaction R00268 (IDH2, IDH1), as in step 3 of module M00010. Alternatively: Reaction R00267 (IDH2, IDH1), as in step 3 of module M00010. Alternatively: Reaction R00709 (IDH3A, IDH3G, IDH3B), as in step 3 of module M00010.
(4) 2-Oxoglutarate + Enzyme N6-(lipoyl)lysine => [Dihydrolipoyllysine-residue succinyltransferase] S-succinyldihydrolipoyllysine. 2-Oxoglutarate + Thiamin diphosphate <=> 3-Carboxy-1-hydroxypropyl-ThPP + CO2 (R00621, EC 1.2.4.2). Catalysed by 2-oxoglutarate dehydrogenase E1 component: 125438354, OGDH (125441698). Then: 3-Carboxy-1-hydroxypropyl-ThPP + Enzyme N6-(lipoyl)lysine <=> [Dihydrolipoyllysine-residue succinyltransferase] S-succinyldihydrolipoyllysine + Thiamin diphosphate (R03316, EC 1.2.4.2). Catalysed by 2-oxoglutarate dehydrogenase E1 component: 125438354, OGDH. Alternatively: 2-Oxoglutarate + Enzyme N6-(lipoyl)lysine <=> [Dihydrolipoyllysine-residue succinyltransferase] S-succinyldihydrolipoyllysine + CO2 (R01700, EC 1.2.4.2). Catalysed by 2-oxoglutarate dehydrogenase E1 component: 125438354, OGDH.
(5) [Dihydrolipoyllysine-residue succinyltransferase] S-succinyldihydrolipoyllysine <=> Succinyl-CoA + Enzyme N6-(dihydrolipoyl)lysine. Succinyl-CoA + Enzyme N6-(dihydrolipoyl)lysine <=> CoA + [Dihydrolipoyllysine-residue succinyltransferase] S-succinyldihydrolipoyllysine (R02570, EC 2.3.1.61). Catalysed by 2-oxoglutarate dehydrogenase E2 component (dihydrolipoamide succinyltransferase): DLST (125426625).
(6) Enzyme N6-(dihydrolipoyl)lysine <=> Enzyme N6-(lipoyl)lysine. Reaction R07618 (DLD), as in step 4 of module M00307.
(7) Succinyl-CoA <=> Succinate. GTP + Succinate + CoA <=> GDP + Orthophosphate + Succinyl-CoA (R00432, EC 6.2.1.4). Catalysed by succinyl-CoA synthetase alpha subunit: SUCLG1 (125425188); succinyl-CoA synthetase beta subunit: SUCLG2 (125429556), SUCLA2 (125436051), 125441079. Alternatively: ITP + Succinate + CoA <=> IDP + Orthophosphate + Succinyl-CoA (R00727, EC 6.2.1.4). Catalysed by succinyl-CoA synthetase alpha subunit: SUCLG1; succinyl-CoA synthetase beta subunit: SUCLG2, SUCLA2, 125441079.
(8) Succinate <=> Fumarate. Quinone + Succinate <=> Hydroquinone + Fumarate (R02164, EC 1.3.5.1). Catalysed by succinate dehydrogenase (ubiquinone) flavoprotein subunit: SDHA (125440528); succinate dehydrogenase (ubiquinone) iron-sulfur subunit: SDHB (125428816); succinate dehydrogenase (ubiquinone) cytochrome b560 subunit: SDHC (125441238).
(9) Fumarate <=> (S)-Malate. (S)-Malate <=> Fumarate + H2O (R01082, EC 4.2.1.2). Catalysed by fumarate hydratase, class II: FH (125441262).
(10) (S)-Malate <=> Oxaloacetate. (S)-Malate + NAD+ <=> Oxaloacetate + NADH + H+ (R00342, EC 1.1.1.37). Catalysed by malate dehydrogenase: MDH1 (125435527); malate dehydrogenase: MDH2 (125445989).

## Further reactions
  Acetyl-CoA + Oxaloacetate <=> Citrate. ATP + Citrate + CoA <=> ADP + Orthophosphate + Acetyl-CoA + Oxaloacetate (R00352, EC 2.3.3.8). Catalysed by ATP citrate (pro-S)-lyase: ACLY (125444737).
  Oxaloacetate => Phosphoenolpyruvate. GTP + Oxaloacetate <=> GDP + Phosphoenolpyruvate + CO2 (R00431, EC 4.1.1.32). Catalysed by phosphoenolpyruvate carboxykinase (GTP): PCK1 (125433038), PCK2 (125445188).
  Oxaloacetate => Phosphoenolpyruvate. ITP + Oxaloacetate <=> IDP + Phosphoenolpyruvate + CO2 (R00726, EC 4.1.1.32). Catalysed by phosphoenolpyruvate carboxykinase (GTP): PCK1, PCK2.
  Pyruvate => Oxaloacetate. ATP + Pyruvate + HCO3- <=> ADP + Orthophosphate + Oxaloacetate (R00344, EC 6.4.1.1). Catalysed by pyruvate carboxylase: PC (125441903).

## Modules complete in this genome
  Citrate cycle, first carbon oxidation, oxaloacetate => 2-oxoglutarate (M00010)
  Gluconeogenesis, oxaloacetate => fructose-6P (M00003)
  Pyruvate oxidation, pyruvate => acetyl-CoA (M00307)
